Organism: Rattus norvegicus (translated from human by orthology)

Regulation collected from pathway and interaction resources:
1. Binding partners, no direction known: Sgcb [HINT, HPRD; PMID 33961781, 12189167]

Target: Sgcz
Identifier: A0A0G2K1J1